A KEGG organism pathway
Organism: Haemophilus aegyptius (Prokaryotes > Bacteria > other Gammaproteobacteria > Haemophilus)
The steps and any description are KEGG's general ones. This genome's genes are matched to them by orthology.

Interactions and regulation (reference wiring, genes placed by orthology):
* qseC activates basR by phosphorylation.
* luxS is linked to R-THMF (relation type not given).

Genes:
* luxS (NCTC8502_00643): S-ribosylhomocysteinase [K07173; EC 4.4.1.21]
* hfq (NCTC8502_00730): HF-I, host factor for RNA phage Q beta replication [K03666]
* trpE (NCTC8502_01612): component I of anthranilate synthase [K01657; EC 4.1.3.27]
* trpG_2 (NCTC8502_01613): anthranilate synthase component II [K01658; EC 4.1.3.27]
* aroG (NCTC8502_01533): 3-deoxy-D-arabino-heptulosonate-7-phosphate synthase [K01626; EC 2.5.1.54]
* qseC (NCTC8502_01891): sensory histidine kinase in two-component regulatory system with QseB [K07645; EC 2.7.13.3]
* basR (NCTC8502_01892): DNA-binding response regulator in two-component regulatory system with QseC [K07666]
* NCTC8502_01933: long chain fatty acid CoA ligase [K01897; EC 6.2.1.3]
* fadD (NCTC8502_00752): acyl-CoA synthetase [K01897; EC 6.2.1.3]
* crp_1 (NCTC8502_00037): DNA-binding transcriptional dual regulator [K10914]
* ribA (NCTC8502_01028): GTP cyclohydrolase II [K01497; EC 3.5.4.25]
* ribD (NCTC8502_00051): bifunctional diaminohydroxyphosphoribosylaminopyrimidine deaminase/5-amino-6-(5-phosphoribosylamino)uracil reductase [K11752; EC 3.5.4.26, 1.1.1.193]
* oppA (NCTC8502_01250): transaldolase B [K15580]
* oppB (NCTC8502_01249): oligopeptide transporter permease [K15581]
* oppC (NCTC8502_01248): oligopeptide transporter subunit [K15582]
* gsiA_2 (NCTC8502_01247): oligopeptide transporter subunit [K15583]
* gsiA_1 (NCTC8502_01246): oligopeptide transporter subunit [K10823]
* mppA (NCTC8502_01027): oligopeptide ABC transporter periplasmic protein [K02035]
* yidC (NCTC8502_02061): insertase [K03217]
* secE (NCTC8502_00498): preprotein translocase membrane subunit [K03073]
* secG (NCTC8502_00693): preprotein translocase membrane subunit [K03075]
* secY (NCTC8502_00207): preprotein translocase membrane subunit [K03076]
* yajC (NCTC8502_00988): SecYEG protein translocase auxillary subunit [K03210]
* secA (NCTC8502_00093): preprotein translocase subunit, ATPase [K03070; EC 7.4.2.8]
* ftsY (NCTC8502_00232): cell division protein FtsY [K03110]
* secB (NCTC8502_00314): protein export chaperone [K03071]
* ffh (NCTC8502_01138): Signal Recognition Particle (SRP) component with 4.5S RNA (ffs) [K03106; EC 3.6.5.4]

Name of this pathway: Quorum sensing - Haemophilus aegyptius
KEGG pathway haeg02024
Class: Cellular Processes > Cellular community - prokaryotes
